One subsystem of KBase model GCF_000018425.1, a genome-scale metabolic model of Candidatus Desulforudis audaxviator MP104C: 4 reactions and 3 genes.
The model file names no subsystems; reactions are grouped by the subsystem or pathway that their identifiers have in BiGG, VMH, KEGG or MetaCyc, so a group may be only a fragment of its pathway.

1. reduced ferredoxin:dinitrogen oxidoreductase (ATP-hydrolysing), EC 1.18.6.1
   16 H2O + 16 ATP + N2 + 8 Reducedferredoxin ⇌ 16 ADP + 16 Phosphate + 2 NH3 + 6 H+ + 8 Oxidizedferredoxin + H2  (cytosol)
   Genes: DAUD_RS00795 or DAUD_RS00790 or DAUD_RS00770

2. ammonia:ferricytochrome-c oxidoreductase, EC 1.7.2.2
   2 H2O + NH3 + 6 Cytochrome c3+ → 8 H+ + Nitrite + 6 Cytochrome c2+  (cytosol)

3. Ammonia:ferredoxin oxidoreductase, EC 1.7.7.1
   8 H+ + Nitrite + 6 Reducedferredoxin → 2 H2O + NH3 + 6 Oxidizedferredoxin  (cytosol)

4. carbonate hydro-lyase (carbon-dioxide-forming), EC 4.2.1.1
   H2O + CO2 → H+ + H2CO3  (cytosol)

Subsystem: Nitrogen metabolism